TRIUR3_23792 targets
Triticum urartu, PlantRegMap

Method: promoter scan with the factor's binding motif, no further support

Genes with the motif in their promoter (122):
EPlTURG00000000175 EPlTURG00000001042 EPlTURG00000001183 EPlTURG00000002166 EPlTURG00000002176 EPlTURG00000002507 TRIUR3_00037 TRIUR3_00144 TRIUR3_00516 TRIUR3_00641 TRIUR3_01190 TRIUR3_01191 TRIUR3_01623 TRIUR3_01624 TRIUR3_02192 TRIUR3_03240 TRIUR3_03363 TRIUR3_03703 TRIUR3_04618 TRIUR3_04856 TRIUR3_04991 TRIUR3_05064 TRIUR3_05573 TRIUR3_06157 TRIUR3_06163
TRIUR3_06411 TRIUR3_06682 TRIUR3_06812 TRIUR3_07002 TRIUR3_07034 TRIUR3_08219 TRIUR3_08262 TRIUR3_08313 TRIUR3_08688 TRIUR3_08689 TRIUR3_08690 TRIUR3_08835 TRIUR3_09342 TRIUR3_09926 TRIUR3_10287 TRIUR3_11220 TRIUR3_11266 TRIUR3_11700 TRIUR3_11756 TRIUR3_12067 TRIUR3_12559 TRIUR3_12728 TRIUR3_13140 TRIUR3_13309 TRIUR3_13615
TRIUR3_13638 TRIUR3_14222 TRIUR3_14266 TRIUR3_14493 TRIUR3_14823 TRIUR3_15353 TRIUR3_15598 TRIUR3_15850 TRIUR3_15911 TRIUR3_15941 TRIUR3_16219 TRIUR3_16379 TRIUR3_16834 TRIUR3_17204 TRIUR3_18561 TRIUR3_18713 TRIUR3_18809 TRIUR3_18971 TRIUR3_19179 TRIUR3_19339 TRIUR3_19365 TRIUR3_20227 TRIUR3_20403 TRIUR3_20458 TRIUR3_21268
TRIUR3_21735 TRIUR3_21941 TRIUR3_22118 TRIUR3_22584 TRIUR3_23083 TRIUR3_23179 TRIUR3_23728 TRIUR3_23992 TRIUR3_24296 TRIUR3_25037 TRIUR3_25277 TRIUR3_25315 TRIUR3_25335 TRIUR3_25578 TRIUR3_26427 TRIUR3_26507 TRIUR3_26571 TRIUR3_26709 TRIUR3_27051 TRIUR3_27400 TRIUR3_28330 TRIUR3_28814 TRIUR3_28990 TRIUR3_29244 TRIUR3_29360
TRIUR3_29499 TRIUR3_29638 TRIUR3_29769 TRIUR3_29989 TRIUR3_30064 TRIUR3_30183 TRIUR3_30280 TRIUR3_30343 TRIUR3_30416 TRIUR3_30549 TRIUR3_30915 TRIUR3_31052 TRIUR3_32044 TRIUR3_32866 TRIUR3_32998 TRIUR3_33709 TRIUR3_33901 TRIUR3_33971 TRIUR3_33995 TRIUR3_35092 TRIUR3_35322 TRIUR3_35323
